Organism: Homo sapiens

Components:
1. KDM1B (Lysine-specific histone demethylase 2, UniProt Q8NB78)
2. NSD3 (Histone-lysine N-methyltransferase NSD3, UniProt Q9BZ95)

hu.MAP: huMAP3_03041.1
Evidence: machine learning method evidence used in automatic assertion (ECO:0008004)

Complex: Predicted complex KDM1B-NSD3
Complex Portal accession: CPX-22221